Pathway: Starch and sucrose metabolism - Streptomyces ferrugineus
KEGG pathway sfeu00500
Organism: Streptomyces ferrugineus (Prokaryotes > Bacteria > Actinomycetota > Streptomyces)
Genes are placed on KEGG's reference pathway by orthology. The organism may not use every step.
Only part of this genome's gene assignments is listed here.
Class: Metabolism > Carbohydrate metabolism

Trehalose biosynthesis, D-glucose-1P => trehalose (module M00565, partly present):
Step 1: D-Glucose 1-phosphate => ADP-glucose. ATP + D-Glucose 1-phosphate <=> Diphosphate + ADP-glucose (R00948, EC 2.7.7.27). Catalysed by glucose-1-phosphate adenylyltransferase: glgC (IM697_27340).
Step 2: ADP-glucose => Amylose. Reaction R02421.
Step 3: Amylose <=> Starch (R02110, EC 2.4.1.18). Catalysed by 1,4-alpha-glucan branching enzyme: glgB (IM697_25520), glgB (IM697_36110).
Step 4: Starch => Maltodextrin. Starch + n H2O <=> (n+1) Maltodextrin (R11261, EC 3.2.1.68). Catalysed by isoamylase: glgX (IM697_25490), glgX (IM697_32565), glgX (IM697_36020).
Step 5: Maltodextrin <=> 1-alpha-D-[(1->4)-alpha-D-Glucosyl](n-1)-alpha-D-glucopyranoside (R01824, EC 5.4.99.15). Catalysed by (1->4)-alpha-D-glucan 1-alpha-D-glucosylmutase: treY (IM697_32575).
Step 6: 1-alpha-D-[(1->4)-alpha-D-Glucosyl](n-1)-alpha-D-glucopyranoside => alpha,alpha-Trehalose. 1-alpha-D-[(1->4)-alpha-D-Glucosyl](n-1)-alpha-D-glucopyranoside + H2O <=> alpha,alpha-Trehalose + Maltodextrin (R11256, EC 3.2.1.141). Catalysed by maltooligosyltrehalose trehalohydrolase: treZ (IM697_32600).

Further reactions:
* D-Glucose 1-phosphate => UDP-glucose. UTP + D-Glucose 1-phosphate <=> Diphosphate + UDP-glucose (R00289, EC 2.7.7.9). Catalysed by UTP--glucose-1-phosphate uridylyltransferase: galU (IM697_04990), IM697_16205.
* Starch => D-Glucose 1-phosphate. Starch + Orthophosphate <=> Amylose + D-Glucose 1-phosphate (R02111, EC 2.4.1.1). Catalysed by glycogen phosphorylase: IM697_36085; 4-alpha-glucanotransferase: malQ (IM697_07825).
* D-Glucose 1-phosphate => CDP-glucose. CTP + D-Glucose 1-phosphate <=> Diphosphate + CDP-glucose (R00956, EC 2.7.7.33). Catalysed by glucose-1-phosphate cytidylyltransferase: IM697_33585.
* D-Glucose => D-Glucose 6-phosphate. ATP + D-Glucose <=> ADP + D-Glucose 6-phosphate (R00299, EC 2.7.1.2). Catalysed by glucokinase: IM697_03520, IM697_11240, IM697_18665, IM697_31375.
* D-Glucose 6-phosphate <=> D-Fructose 6-phosphate (R00771, EC 5.3.1.9). Catalysed by glucose-6-phosphate isomerase: pgi (IM697_12400), pgi (IM697_29330).
* UDP-glucose + D-Glucose 6-phosphate => alpha,alpha'-Trehalose 6-phosphate. UDP-glucose + alpha-D-Glucose 6-phosphate <=> UDP + alpha,alpha'-Trehalose 6-phosphate (R02737, EC 2.4.1.15). Catalysed by trehalose 6-phosphate synthase: IM697_03540.
* alpha,alpha'-Trehalose 6-phosphate => alpha,alpha-Trehalose. alpha,alpha'-Trehalose 6-phosphate + H2O <=> alpha,alpha-Trehalose + Orthophosphate (R02778, EC 3.1.3.12). Catalysed by trehalose 6-phosphate phosphatase: otsB (IM697_03535).
* D-Glucose 1-phosphate + ADP-glucose => alpha-Maltose 1-phosphate. ADP-glucose + D-Glucose 1-phosphate <=> ADP + alpha-Maltose 1-phosphate (R11530, EC 2.4.1.342). Catalysed by alpha-maltose-1-phosphate synthase: glgA (IM697_27345).
* alpha-Maltose 1-phosphate => Amylose. alpha-Maltose 1-phosphate + Amylose(n) <=> Orthophosphate + Amylose(n+2) (R09994, EC 2.4.99.16). Catalysed by starch synthase (maltosyl-transferring): IM697_25505, IM697_36095.
* Cellulose => Cellobiose. Cellulose + H2O <=> Cellulose + Cellobiose (R02886, EC 3.2.1.91). Catalysed by cellulose 1,4-beta-cellobiosidase: IM697_29860.
* Cellobiose => D-Glucose. Cellobiose + H2O <=> 2 D-Glucose (R00306, EC 3.2.1.21). Catalysed by beta-glucosidase: IM697_09600, IM697_22295, IM697_23145, IM697_32890, IM697_34890; beta-glucosidase: IM697_07115, IM697_08605.
* 6-Phospho-beta-D-glucosyl-(1,4)-D-glucose => D-Glucose 6-phosphate + D-Glucose. 6-Phospho-beta-D-glucosyl-(1,4)-D-glucose + H2O <=> D-Glucose + D-Glucose 6-phosphate (R00839, EC 3.2.1.86). Catalysed by 6-phospho-beta-glucosidase: IM697_07765, IM697_29190.
* Cellulose => Cellodextrin. Cellulose + H2O <=> Cellulose + Cellodextrin (R11307, EC 3.2.1.4). Catalysed by endoglucanase: IM697_03885, IM697_06885, IM697_15450, IM697_18125, IM697_19910, IM697_20595.
* Cellodextrin => Cellobiose + D-Glucose. Cellodextrin + (n-2) H2O <=> (n-2) D-Glucose + Cellobiose (R02887, EC 3.2.1.21). Catalysed by beta-glucosidase: IM697_09600, IM697_22295, IM697_23145, IM697_32890, IM697_34890; beta-glucosidase: IM697_07115, IM697_08605.
* Cellodextrin <=> Cellobiose (R11308, EC 3.2.1.4, 3.2.1.91). Catalysed by endoglucanase: IM697_03885, IM697_06885, IM697_15450, IM697_18125, IM697_19910, IM697_20595; cellulose 1,4-beta-cellobiosidase: IM697_29860.
* Starch <=> Dextrin + Maltose (R02112, EC 3.2.1.1). Catalysed by alpha-amylase: IM697_10730; maltose alpha-D-glucosyltransferase / alpha-amylase: treS (IM697_25510), treS (IM697_36100).
* Maltose => D-Glucose. Maltose + H2O <=> 2 D-Glucose (R00028, EC 3.2.1.20). Catalysed by alpha-glucosidase: IM697_00405, IM697_10715, IM697_12425, IM697_15810, IM697_17165.
* Maltose <=> alpha,alpha-Trehalose (R01557, EC 5.4.99.16). Catalysed by maltose alpha-D-glucosyltransferase / alpha-amylase: treS.
* Maltose => D-Glucose + Amylose. Amylose + n D-Glucose <=> n Maltose (R05196, EC 2.4.1.25). Catalysed by 4-alpha-glucanotransferase: malQ.
* Maltose => alpha-Maltose 1-phosphate. ATP + Maltose <=> ADP + alpha-Maltose 1-phosphate (R09945, EC 2.7.1.175). Catalysed by maltokinase: IM697_25515, IM697_36105.
* Maltodextrin => Maltose. Maltodextrin + H2O <=> Maltose (R11262, EC 3.2.1.1). Catalysed by alpha-amylase: IM697_10730; maltose alpha-D-glucosyltransferase / alpha-amylase: treS.
* Sucrose => D-Glucose + D-Fructose. Sucrose + H2O <=> D-Fructose + D-Glucose (R00801, EC 3.2.1.20, 3.2.1.26). Catalysed by alpha-glucosidase: IM697_00405, IM697_10715, IM697_12425, IM697_15810, IM697_17165; beta-fructofuranosidase: IM697_03910, IM697_22250, IM697_25320.
* D-Fructose => D-Fructose 6-phosphate. ATP + D-Fructose <=> ADP + D-Fructose 6-phosphate (R00760, EC 2.7.1.4). Catalysed by fructokinase: IM697_12330.
* Sucrose 6-phosphate => D-Fructose + D-Glucose 6-phosphate. Sucrose 6-phosphate + H2O <=> D-Fructose + D-Glucose 6-phosphate (R03921, EC 3.2.1.26). Catalysed by beta-fructofuranosidase: IM697_03910, IM697_22250, IM697_25320.
* Levan => Levanbiose. Levan + H2O <=> Levan + Levanbiose (R10784, EC 3.2.1.64). Catalysed by levanbiose-producing levanase: IM697_25300.
* beta-D-Glucoside => D-Glucose. beta-D-Glucoside + H2O <=> D-Glucose + ROH (R03527, EC 3.2.1.21). Catalysed by beta-glucosidase: IM697_09600, IM697_22295, IM697_23145, IM697_32890, IM697_34890; beta-glucosidase: IM697_07115, IM697_08605.
